EMBL GEMs Kutzneria albida DSM 43870: Folate Metabolism
Organism: Kutzneria albida DSM 43870
14 reactions and 16 genes.
The model file names no subsystems; reactions are grouped by the subsystem or pathway that their identifiers have in BiGG, VMH, KEGG or MetaCyc, so a group may be only a fragment of its pathway.

reaction | equation | compartment | EC | gene rule | PMID
Glycolaldehyde dehydrogenase | Glycolaldehyde + H2O + NAD+ -> Glycolate + 2 H+ + NADH | cytosol | 1.2.1.21 | WP_025354836.1 or WP_025359011.1 or WP_025359295.1 | -
2-amino-4-hydroxy-6-hydroxymethyldihydropteridine diphosphokinase | ATP + 2 Amino 4 hydroxy 6 hydroxymethyl 7 8 dihydropteridine -> AMP + H+ + 2 Amino 4 hydroxy 6 hydroxymethyl 7 8 dihydropteridine diphosphate | cytosol | - | WP_025354023.1 | -
Dihydropteroate synthase | 4-Aminobenzoate + 2 Amino 4 hydroxy 6 hydroxymethyl 7 8 dihydropteridine diphosphate -> Dihydropteroate + Diphosphate | cytosol | 2.5.1.15 | WP_025354021.1 or WP_025354570.1 | -
Aminomethyltransferase | 5-Formyltetrahydrofolate + H+ -> H2O + 5,10-Methenyltetrahydrofolate | cytosol | 2.1.2.10 | WP_025355502.1 or WP_025361279.1 | -
Methenyltetrahydrofolate cyclohydrolase | H2O + 5,10-Methenyltetrahydrofolate <-> 10-Formyltetrahydrofolate + H+ | cytosol | 3.5.4.9 | WP_025359940.1 or WP_025359941.1 or WP_025361237.1 | -
Formyltetrahydrofolate deformylase | 10-Formyltetrahydrofolate + H2O -> Formate + H+ + 5,6,7,8-Tetrahydrofolate | cytosol | 3.5.1.10 | WP_025361541.1 | -
Glycine Cleavage System | Glycine + NAD+ + 5,6,7,8-Tetrahydrofolate -> CO2 + 5,10-Methylenetetrahydrofolate + NADH + Ammonium | cytosol | 2.1.2.10 | WP_025357149.1 | -
Methylenetetrahydrofolate dehydrogenase (NADP) | 5,10-Methylenetetrahydrofolate + NADP+ <-> 5,10-Methenyltetrahydrofolate + NADPH | cytosol | 1.5.1.5 | WP_025359941.1 or WP_025361237.1 | -
Tetrahydrofolate aminomethyltransferase | H2O + 5,10-Methenyltetrahydrofolate -> 5-Formyltetrahydrofolate + H+ | cytosol | 2.1.2.10 | WP_025356333.1 | -
5 formethyltetrahydrofolate cyclo ligase | 5-Formyltetrahydrofolate + ATP -> ADP + 5,10-Methenyltetrahydrofolate + Phosphate | cytosol | 6.3.3.2 | WP_025354383.1 | -
Methylenetetrahydrofolate dehydrogenase  NAD | 5,10-Methylenetetrahydrofolate + NAD+ -> 5,10-Methenyltetrahydrofolate + NADH | cytosol | 1.5.1.15 | WP_025361237.1 | -
5,10-methylenetetrahydrofolate reductase (NADH) | 2 H+ + 5,10-Methylenetetrahydrofolate + NADH -> 5-Methyltetrahydrofolate + NAD+ | cytosol | 1.5.1.20 | WP_025359964.1 | -
5,10-methylenetetrahydrofolate reductase (NADH) | H+ + 5,10-Methylenetetrahydrofolate + NADH -> 5-Methyltetrahydrofolate + NAD+ | cytosol | 1.5.1.20 | WP_025359964.1 | -
5 10 methylenetetrahydrofolatereductase  NADPH | 2 H+ + 5,10-Methylenetetrahydrofolate + NADPH -> 5-Methyltetrahydrofolate + NADP+ | cytosol | 1.5.1.20 | WP_025359964.1 | -

Genes: WP_025354021.1, WP_025354570.1, WP_025355502.1, WP_025361279.1, WP_025354383.1, WP_025361541.1, WP_025354836.1, WP_025359011.1, WP_025359295.1, WP_025357149.1, WP_025354023.1, WP_025359940.1, WP_025359941.1, WP_025361237.1, WP_025359964.1, WP_025356333.1